Organism: Lipomyces starkeyi NRRL Y-11557. Proteins placed by automatic annotation (unreviewed entries).

Sub-pathway: biuret from cyanurate
Step 1 of 1: cyanuric acid amidohydrolase (EC 3.5.2.15). Genes: LIPSTDRAFT_195688 (A0A1E3PV55)
  cyanurate + H2O = 1-carboxybiuret + H(+) [RHEA:70363]

Pathway: atrazine degradation (xenobiotic degradation) in Lipomyces starkeyi NRRL Y-11557.
